Pathway: Pentose and glucuronate interconversions - Pseudochaenichthys georgianus (South Georgia icefish)
KEGG pathway pgeo00040
Organism: Pseudochaenichthys georgianus (South Georgia icefish) (Eukaryotes > Animals > Fishes > other Teleostei)
Projected from a reference pathway through KEGG orthologs, so not all of it need apply to this organism.
Class: Metabolism > Carbohydrate metabolism

[Glucuronate pathway (uronate pathway) (module M00014, partly present)]
Step 1: UDP-glucose <=> UDP-glucuronate. UDP-glucose + H2O + 2 NAD+ <=> UDP-glucuronate + 2 NADH + 2 H+ (R00286, EC 1.1.1.22). Catalysed by UDPglucose 6-dehydrogenase: ugdh (117445209).
Step 2: UDP-glucuronate <=> beta-D-Glucuronoside. UDP-glucuronate + ROH <=> UDP + beta-D-Glucuronoside (R01383, EC 2.4.1.17). Catalysed by glucuronosyltransferase: 117442712, 117443179, 117451950, 117452188, 117452582, ugt5d1 (117458514), ugt5g1 (117463754), 117464527, 117466761.
Step 3: beta-D-Glucuronoside => D-Glucuronate. H2O + beta-D-Glucuronoside <=> D-Glucuronate + Alcohol (R01478, EC 3.2.1.31). Catalysed by beta-glucuronidase: gusb (117458548); klotho: kl (117458509).
Step 4: D-Glucuronate <=> L-Gulonate. L-Gulonate + NADP+ <=> D-Glucuronate + NADPH + H+ (R01481, EC 1.1.1.2). Catalysed by alcohol dehydrogenase (NADP+): akr1a1b (117445580), akr1a1a (117451955).
Step 5: L-Gulonate <=> 3-Dehydro-L-gulonate. L-Gulonate + NAD+ <=> 3-Dehydro-L-gulonate + NADH + H+ (R02640, EC 1.1.1.45). Catalysed by L-gulonate 3-dehydrogenase: cryl1 (117467053).
Step 6: 3-Dehydro-L-gulonate <=> L-Xylulose. Reaction R01905. No gene is listed for this step.
Step 7: L-Xylulose <=> Xylitol. Xylitol + NADP+ <=> L-Xylulose + NADPH + H+ (R01904, EC 1.1.1.10). Catalysed by L-xylulose reductase: dcxr (117464890).
Step 8: Xylitol <=> D-Xylulose. Xylitol + NAD+ <=> D-Xylulose + NADH + H+ (R01896, EC 1.1.1.14). Catalysed by L-iditol 2-dehydrogenase: sord (117462713).
Step 9: D-Xylulose <=> D-Xylulose 5-phosphate. Reaction R01639. No gene is listed for this step.

[Further reactions]
- D-Glucose 1-phosphate => UDP-glucose. UTP + D-Glucose 1-phosphate <=> Diphosphate + UDP-glucose (R00289, EC 2.7.7.9). Catalysed by UTP--glucose-1-phosphate uridylyltransferase: 117443211, ugp2b (117459674).
- D-Glucuronate <=> D-Glucuronate 1-phosphate. ATP + D-Glucuronate <=> ADP + D-Glucuronate 1-phosphate (R01476, EC 2.7.1.43). Catalysed by glucuronokinase: gkup (117456832).
- Xylitol <=> D-Xylose. Xylitol + NADP+ <=> D-Xylose + NADPH + H+ (R01431, EC 1.1.1.21). Catalysed by aldehyde reductase: 117444746, 117463637.
- D-Xylose <=> D-Xylulose (R01432, EC 5.3.1.5). Catalysed by xylose isomerase: 117461002.
- D-Ribulose 5-phosphate <=> D-Xylulose 5-phosphate (R01529, EC 5.1.3.1). Catalysed by ribulose-phosphate 3-epimerase: rpe (117466659).
- D-Ribulose <=> D-Ribulose 5-phosphate. ATP + D-Ribulose <=> ADP + D-Ribulose 5-phosphate (R01526, EC 2.7.1.47). Catalysed by D-ribulokinase: fggy (117462376).
- L-Arabitol <=> L-Arabinose. L-Arabitol + NAD+ <=> L-Arabinose + NADH + H+ (R01758, EC 1.1.1.21). Catalysed by aldehyde reductase: 117444746, 117463637.
- L-Arabitol <=> L-Arabinose. L-Arabitol + NADP+ <=> L-Arabinose + NADPH + H+ (R01759, EC 1.1.1.21). Catalysed by aldehyde reductase: 117444746, 117463637.
- D-Ribitol 5-phosphate <=> CDP-ribitol. CTP + D-Ribitol 5-phosphate <=> Diphosphate + CDP-ribitol (R02921, EC 2.7.7.40). Catalysed by D-ribitol-5-phosphate cytidylyltransferase: crppa (117461297).
